Organism: Desulfatibacillum alkenivorans DSM 16219. Proteins placed by automatic annotation (unreviewed entries).

Sub-pathway: L-homoserine from L-aspartate
Step 1 of 3: aspartate kinase (EC 2.7.2.4). Genes: SAMN02745216_03968 (A0A1M6URJ4)
  L-aspartate + ATP = 4-phospho-L-aspartate + ADP [RHEA:23776]
Step 2 of 3: aspartate-semialdehyde dehydrogenase (EC 1.2.1.11). Genes: asd (SAMN02745216_02103, A0A1M6LDC2)
  L-aspartate 4-semialdehyde + phosphate + NADP(+) = 4-phospho-L-aspartate + NADPH + H(+) [RHEA:24284]
Step 3 of 3: homoserine dehydrogenase (EC 1.1.1.3). Genes: SAMN02745216_04068 (A0A1M6V8C6)
  L-homoserine + NADP(+) = L-aspartate 4-semialdehyde + NADPH + H(+) [RHEA:15761]

Pathway: L-methionine biosynthesis via de novo pathway (amino-acid biosynthesis) in Desulfatibacillum alkenivorans DSM 16219.
